Organism: Acer truncatum
Source: MapMan bin assignment (PLAZA 5.0)

Genes assigned to this bin (2):
- Atru.chr5.864
- Atru.chr12.1544

MapMan bin: Amino acid metabolism > degradation > cysteine > cysteine desulfhydrase
Identifier: 4.2.6.3
Parent bin: Amino acid metabolism > degradation > cysteine
